Anaplerotic Reactions in Micrococcus lylae NBRC 15355
Subsystem of EMBL GEMs Micrococcus lylae NBRC 15355, a genome-scale metabolic model of Micrococcus lylae NBRC 15355. It holds 4 reactions and 6 genes.
The model file names no subsystems; reactions are grouped by the subsystem or pathway that their identifiers have in BiGG, VMH, KEGG or MetaCyc, so a group may be only a fragment of its pathway.

- Isocitrate => Glyoxylate + Succinate in the cytosol. Isocitrate lyase (EC 4.1.3.1), encoded by WP_067189559.1.
- H2O + Diphosphate => H+ + 2 Phosphate in the cytosol. Inorganic diphosphatase (EC 3.6.1.1), encoded by WP_067188079.1 or WP_067188085.1 or WP_067192283.1.
- H2O + Inorganic triphosphate => H+ + Phosphate + Diphosphate in the cytosol. Inorganic triphosphatase (EC 3.6.1.25), encoded by WP_067188085.1.
- ATP + Oxaloacetate => ADP + CO2 + Phosphoenolpyruvate in the cytosol. Phosphoenolpyruvate carboxykinase (EC 4.1.1.49), encoded by WP_067190329.1 or WP_067190810.1.